One subsystem of BMID000000141998_fly (Mouse-GEM), a genome-scale metabolic model of Drosophila melanogaster: 36 reactions and 64 genes.
The model file names no subsystems; reactions are grouped by the subsystem or pathway that their identifiers have in BiGG, VMH, KEGG or MetaCyc, so a group may be only a fragment of its pathway.

reaction | equation | compartment | EC | gene rule | PMID
1 H(+) + 1 H(+) + 1 vanillylmandelate + 1 NADPH = 1 3-methoxy-4-hydroxyphenylglycolaldehyde + 1 H2O + 1 NADP(+) | H(+) + NADPH + vanillylmandelate → H2O + NADP(+) + 3-methoxy-4-hydroxyphenylglycolaldehyde | intracellular | 1.2.1.5 | Dmel_CG11140_i or Dmel_CG11140_2_i or Dmel_CG11140_3_i or Dmel_CG11140_4_i or Dmel_CG11140_5_i | -
1 H(+) + 1 H(+) + 1 3,4-dihydroxymandelate + 1 NADPH = 1 3,4-dihydroxymandelaldehyde + 1 H2O + 1 NADP(+) | H(+) + NADPH + 3,4-dihydroxymandelate ⇌ H2O + NADP(+) + 3,4-dihydroxymandelaldehyde | intracellular | 1.2.1.5 | Dmel_CG11140_i or Dmel_CG11140_2_i or Dmel_CG11140_3_i or Dmel_CG11140_4_i or Dmel_CG11140_5_i | -
1 H(+) + 1 H(+) + 1 NADH(2-) + 1 3,4-dihydroxymandelate = 1 3,4-dihydroxymandelaldehyde + 1 H2O + 1 NAD(+) | H(+) + NADH(2-) + 3,4-dihydroxymandelate ⇌ H2O + NAD(+) + 3,4-dihydroxymandelaldehyde | intracellular | 1.2.1.3, 1.2.1.5 | Dmel_CG11140_i or Dmel_CG11140_2_i or Dmel_CG11140_3_i or Dmel_CG11140_4_i or Dmel_CG11140_5_i | -
1 3,4-dihydroxyphenylethyleneglycol + 1 NAD(+) = 1 H(+) + 1 NADH(2-) + 1 3,4-dihydroxymandelaldehyde | NAD(+) + 3,4-dihydroxyphenylethyleneglycol ⇌ H(+) + NADH(2-) + 3,4-dihydroxymandelaldehyde | intracellular | 1.1.1.1 | Dmel_CG3481_i or Dmel_CG6598_i | -
2 H(+) + 1 NADH(2-) + 1 vanillylmandelate = 1 3-methoxy-4-hydroxyphenylglycolaldehyde + 1 H2O + 1 NAD(+) | 2 H(+) + NADH(2-) + vanillylmandelate → H2O + NAD(+) + 3-methoxy-4-hydroxyphenylglycolaldehyde | intracellular | 1.2.1.3, 1.2.1.5 | Dmel_CG11140_i or Dmel_CG11140_2_i or Dmel_CG11140_3_i or Dmel_CG11140_4_i or Dmel_CG11140_5_i | -
1 H2O + 1 (4-hydroxy-3-methoxyphenyl)acetaldehyde + 1 NAD(+) = 1 H(+) + 1 H(+) + 1 NADH(2-) + 1 homovanillate | H2O + NAD(+) + (4-hydroxy-3-methoxyphenyl)acetaldehyde → H(+) + NADH(2-) + homovanillate | intracellular | 1.2.1.5 | Dmel_CG11140_i or Dmel_CG11140_2_i or Dmel_CG11140_3_i or Dmel_CG11140_4_i or Dmel_CG11140_5_i | -
1 H(+) + 1 S-adenosyl-L-homocysteine + 1 homovanillate = 1 S-adenosyl-L-methionine + 1 (3,4-dihydroxyphenyl)acetate | H(+) + S-adenosyl-L-homocysteine + homovanillate → S-adenosyl-L-methionine + (3,4-dihydroxyphenyl)acetate | intracellular | 2.1.1.6 | - | -
2 H(+) + 1 NADH(2-) + 1 (3,4-dihydroxyphenyl)acetate = 1 3,4-dihydroxyphenylacetaldehyde + 1 H2O + 1 NAD(+) | 2 H(+) + NADH(2-) + (3,4-dihydroxyphenyl)acetate → H2O + NAD(+) + 3,4-dihydroxyphenylacetaldehyde | intracellular | 1.2.1.29, 1.2.1.3, 1.2.1.5 | Dmel_CG11140_i or Dmel_CG11140_2_i or Dmel_CG11140_3_i or Dmel_CG11140_4_i or Dmel_CG11140_5_i or MetaCyc_FBGN0051075_MONOMER_i or MetaCyc_FBGN0036857_MONOMER_i or MetaCyc_FBGN0012036_MONOMER_i | -
1 H(+) + 1 H(+) + 1 NADPH + 1 (3,4-dihydroxyphenyl)acetate = 1 3,4-dihydroxyphenylacetaldehyde + 1 H2O + 1 NADP(+) | H(+) + NADPH + (3,4-dihydroxyphenyl)acetate ⇌ H2O + NADP(+) + 3,4-dihydroxyphenylacetaldehyde | intracellular | 1.2.1.5 | Dmel_CG11140_i or Dmel_CG11140_2_i or Dmel_CG11140_3_i or Dmel_CG11140_4_i or Dmel_CG11140_5_i | -
1 H2O + 1 (4-hydroxy-3-methoxyphenyl)acetaldehyde + 1 NADP(+) = 1 H(+) + 1 H(+) + 1 homovanillate + 1 NADPH | H2O + NADP(+) + (4-hydroxy-3-methoxyphenyl)acetaldehyde → H(+) + NADPH + homovanillate | intracellular | 1.2.1.5 | Dmel_CG11140_i or Dmel_CG11140_2_i or Dmel_CG11140_3_i or Dmel_CG11140_4_i or Dmel_CG11140_5_i | -
1 H2O + 1 (4-hydroxyphenyl)acetaldehyde + 1 NADP(+) = 1 H(+) + 1 H(+) + 1 4-hydroxyphenylacetate + 1 NADPH | H2O + NADP(+) + (4-hydroxyphenyl)acetaldehyde ⇌ H(+) + NADPH + 4-hydroxyphenylacetate | intracellular | 1.2.1.5 | Dmel_CG11140_i or Dmel_CG11140_2_i or Dmel_CG11140_3_i or Dmel_CG11140_4_i or Dmel_CG11140_5_i | -
1 H2O + 1 (4-hydroxyphenyl)acetaldehyde + 1 NAD(+) = 2 H(+) + 1 NADH(2-) + 1 4-hydroxyphenylacetate | H2O + NAD(+) + (4-hydroxyphenyl)acetaldehyde ⇌ 2 H(+) + NADH(2-) + 4-hydroxyphenylacetate | intracellular | 1.2.1.29, 1.2.1.5, 1.2.1.53 | Dmel_CG11140_i or Dmel_CG11140_2_i or Dmel_CG11140_3_i or Dmel_CG11140_4_i or Dmel_CG11140_5_i | -
1 H(+) + 1 NADH(2-) + 1 (4-hydroxyphenyl)acetaldehyde = 1 2-(4-hydroxyphenyl)ethanol + 1 NAD(+) | H(+) + NADH(2-) + (4-hydroxyphenyl)acetaldehyde ⇌ NAD(+) + 2-(4-hydroxyphenyl)ethanol | intracellular | 1.1.1.1, 1.1.1.90 | MetaCyc_FBGN0011768_MONOMER_i or MetaCyc_FBGN0011693_MONOMER_i or MetaCyc_FBGN0036620_MONOMER_i or MetaCyc_FBGN0042137_MONOMER_i or MetaCyc_FBGN0017482_MONOMER_i or MetaCyc_FBGN0000055_MONOMER_i or MetaCyc_FBGN0000056_MONOMER_i or MetaCyc_FBGN0000640_MONOMER_i | -
1 4-maleylacetoacetate = 1 4-fumarylacetoacetate(2-) | 4-maleylacetoacetate → 4-fumarylacetoacetate(2-) | intracellular | 5.2.1.2 | Dmel_CG9362_i or Dmel_CG9363_i or Dmel_CG9363_2_i or MetaCyc_FBGN0037696_MONOMER_i or MetaCyc_FBGN0037697_MONOMER_i | -
1 H2O + 1 4-fumarylacetoacetate(2-) = 1 H(+) + 1 acetoacetate + 1 fumarate(2-) | H2O + 4-fumarylacetoacetate(2-) → H(+) + fumarate(2-) + acetoacetate | intracellular | 3.7.1.2 | Dmel_CG14993_i or MetaCyc_FBGN0016013_MONOMER_i | -
1 H(+) + 1 4-maleylacetoacetate = 1 homogentisate + 1 dioxygen | H(+) + 4-maleylacetoacetate → dioxygen + homogentisate | intracellular | 1.13.11.5 | Dmel_CG4779_i or MetaCyc_FBGN0040211_MONOMER_i | -
1 L-dopa zwitterion + 1 dioxygen + 1 L-tyrosine zwitterion = 1 L-dopaquinone zwitterion + 1 H2O + 1 L-dopa zwitterion | dioxygen + L-tyrosine zwitterion → H2O + L-dopa zwitterion + L-dopaquinone zwitterion | intracellular | 1.10.3.1, 1.14.18.1 | Dmel_CG42639_i or Dmel_CG42640_i | -
1 H(+) + 1 L-dopa zwitterion = 1 CO(2) + 1 dopamine | H(+) + L-dopa zwitterion → CO(2) + dopamine | intracellular | 4.1.1.25, 4.1.1.28 | Dmel_CG10697_i or Dmel_CG10697_2_i or Dmel_CG10697_3_i or MetaCyc_FBGN0025466_MONOMER_i or MetaCyc_FBGN0050445_MONOMER_i or MetaCyc_FBGN0050446_MONOMER_i or MetaCyc_FBGN0000075_MONOMER_i or MetaCyc_FBGN0000422_MONOMER_i | -
1 H(+) + 1 L-tyrosine zwitterion = 1 CO(2) + 1 tyramine | H(+) + L-tyrosine zwitterion ⇌ CO(2) + tyramine | intracellular | 4.1.1.25, 4.1.1.28 | Dmel_CG10697_i or Dmel_CG10697_2_i or Dmel_CG10697_3_i or MetaCyc_FBGN0061477_MONOMER_i or MetaCyc_FBGN0025354_MONOMER_i or MetaCyc_FBGN0050445_MONOMER_i or MetaCyc_FBGN0050446_MONOMER_i | -
1 H(+) + 1 3-(4-hydroxyphenyl)pyruvate = 1 CO(2) + 1 (4-hydroxyphenyl)acetaldehyde | H(+) + 3-(4-hydroxyphenyl)pyruvate ⇌ CO(2) + (4-hydroxyphenyl)acetaldehyde | intracellular | 4.1.1.80 | - | -
1 H2O + 1 dopamine + 1 dioxygen = 1 3,4-dihydroxyphenylacetaldehyde + 1 NH4(+) + 1 hydrogen peroxide | H2O + dioxygen + dopamine → hydrogen peroxide + NH4(+) + 3,4-dihydroxyphenylacetaldehyde | intracellular | 1.4.3.21, 1.4.3.4, 1.4.3.6, 1.4.9.2 | MetaCyc_FBGN0028417_MONOMER_i or MetaCyc_FBGN0035109_MONOMER_i | -
1 H(+) + 1 H2O + 1 dioxygen + 1 L-tyrosine zwitterion = 1 H(+) + 1 NH4(+) + 1 3-(4-hydroxyphenyl)pyruvate + 1 hydrogen peroxide | H2O + dioxygen + L-tyrosine zwitterion ⇌ H(+) + 3-(4-hydroxyphenyl)pyruvate + hydrogen peroxide + NH4(+) | intracellular | 1.4.3.2 | Dmel_CG1461_i or Dmel_CG4233_i or Dmel_CG4233_2_i or Dmel_CG4233_3_i or Dmel_CG8430_i or Dmel_CG8430_2_i | -
1 pyruvate + 1 L-tyrosine zwitterion = 1 3-(4-hydroxyphenyl)pyruvate + 1 L-alanine zwitterion | pyruvate + L-tyrosine zwitterion ⇌ 3-(4-hydroxyphenyl)pyruvate + L-alanine zwitterion | intracellular | 2.6.1.58 | Dmel_CG1461_i or Dmel_CG4233_i or Dmel_CG4233_2_i or Dmel_CG4233_3_i or Dmel_CG8430_i or Dmel_CG8430_2_i | -
1 dioxygen + 2 L-tyrosine zwitterion = 2 L-dopa zwitterion | dioxygen + 2 L-tyrosine zwitterion ⇌ 2 L-dopa zwitterion | intracellular | 1.10.3.1, 1.14.18.1 | Dmel_CG42639_i or Dmel_CG42640_i or Dmel_CG10118_i or Dmel_CG10118_2_i | -
1 H(+) + 1 4-(L-Alanin-3-yl)-2-hydroxy-cis,cis-muconate 6-semialdehyde = 1 L-dopa zwitterion + 1 dioxygen | H(+) + 4-(L-Alanin-3-yl)-2-hydroxy-cis,cis-muconate 6-semialdehyde ⇌ dioxygen + L-dopa zwitterion | intracellular | 1.13.11.-, 1.13.11.29 | - | -
1 2-oxoglutarate + 1 L-dopa zwitterion = 1 3,4-dihydroxyphenylpyruvate + 1 L-glutamate | 2-oxoglutarate + L-dopa zwitterion ⇌ L-glutamate + 3,4-dihydroxyphenylpyruvate | intracellular | 2.6.1.49 | - | -
1 5,6,7,8-tetrahydrobiopterin + 1 dioxygen + 1 L-tyrosine zwitterion = 1 H2O + 1 D-erythro-7,8-dihydrobiopterin + 1 L-dopa zwitterion | dioxygen + L-tyrosine zwitterion + 5,6,7,8-tetrahydrobiopterin → H2O + L-dopa zwitterion + D-erythro-7,8-dihydrobiopterin | intracellular | 1.14.16.2 | Dmel_CG10118_i or Dmel_CG10118_2_i or Dmel_CG42639_i or Dmel_CG42640_i | -
1 H(+) + 1 CoA + 1 p-Hydroxyphenylacetylglycine = 1 glycine + 1 4-Hydroxyphenylacetyl-CoA | H(+) + CoA + p-Hydroxyphenylacetylglycine → glycine + 4-Hydroxyphenylacetyl-CoA | intracellular | 2.3.1.- | Dmel_CG33337_i | -
2 H2O + 2 indole-5,6-quinone = 2 5,6-dihydroxyindole + 1 dioxygen | 2 H2O + 2 indole-5,6-quinone → dioxygen + 2 5,6-dihydroxyindole | intracellular | 1.14.18.1 | Dmel_CG42639_i or Dmel_CG42640_i | -
1 H(+) + 1 S-adenosyl-L-homocysteine + 1 Hordenine = 1 S-adenosyl-L-methionine + 1 N-methyltyraminium | H(+) + S-adenosyl-L-homocysteine + Hordenine → S-adenosyl-L-methionine + N-methyltyraminium | intracellular | 2.1.1.- | Dmel_CG9531_i | -
1 H(+) + 1 leucodopachrome = 1 L-dopaquinone zwitterion | H(+) + leucodopachrome → L-dopaquinone zwitterion | intracellular | - | - | -
1 H(+) + 1 S-adenosyl-L-homocysteine + 1 R-adrenaline = 1 S-adenosyl-L-methionine + 1 noradrenaline | H(+) + S-adenosyl-L-homocysteine + R-adrenaline → S-adenosyl-L-methionine + noradrenaline | intracellular | 2.1.1.28 | - | -
1 H(+) + 1 H2O + 1 L-dehydroascorbate + 1 noradrenaline = 1 ascorbate + 1 dopamine + 1 dioxygen | H2O + H(+) + L-dehydroascorbate + noradrenaline → dioxygen + ascorbate + dopamine | intracellular | 1.14.17.1 | Dmel_CG1543_i or MetaCyc_FBGN0010329_MONOMER_i or MetaCyc_FBGN0001321_MONOMER_i or MetaCyc_FBGN0037820_MONOMER_i or MetaCyc_FBGN0085384_MONOMER_i or MetaCyc_FBGN0036565_MONOMER_i or MetaCyc_FBGN0037153_MONOMER_i or MetaCyc_FBGN0019948_MONOMER_i or MetaCyc_FBGN0034067_MONOMER_i or MetaCyc_FBGN0034797_MONOMER_i | -
1 H(+) + 1 S-adenosyl-L-homocysteine + 1 3-methoxytyramine = 1 S-adenosyl-L-methionine + 1 dopamine | H(+) + S-adenosyl-L-homocysteine + 3-methoxytyramine → S-adenosyl-L-methionine + dopamine | intracellular | 2.1.1.6 | - | -
1 CoA + 1 (R)-rosmarinate = 1 (2R)-3-(3,4-dihydroxyphenyl)lactate + 1 caffeoyl-CoA | CoA + (R)-rosmarinate ⇌ caffeoyl-CoA + (2R)-3-(3,4-dihydroxyphenyl)lactate | intracellular | 2.3.1.140 | - | -
1 L-Dopachrome = 1 5,6-dihydroxyindole-2-carboxylate | L-Dopachrome ⇌ 5,6-dihydroxyindole-2-carboxylate | intracellular | 5.3.3.12 | MetaCyc_FBGN0023351_MONOMER_i or MetaCyc_FBGN0038105_MONOMER_i or MetaCyc_FBGN0041710_MONOMER_i | -

Subsystem: Tyrosine metabolism